AGORA2 Brachyspira aalborgi PC3997IV: Urea cycle
Organism: Brachyspira aalborgi PC3997IV
5 reactions and 5 genes.

reaction | equation | compartment | EC | gene rule | PMID
ACGS: N-acetylglutamate synthase | Acetyl-CoA + L-glutamate -> N-acetyl-L-glutamate(2-) + CoA + H+ | cytosol | 2.3.1.1 | Brachyspira_aalborgi_PC3997IV__.RAST.CDS.521 or Brachyspira_aalborgi_PC3997IV__.RAST.CDS.2065 | -
AGPR: N-acetyl-g-glutamyl-phosphate reductase | 2-acetamido-5-oxopentanoate + NADP+ + phosphate <-> N-acetyl-L-gamma-glutamyl phosphate(3-) + H+ + NADPH | cytosol | 1.2.1.38 | Brachyspira_aalborgi_PC3997IV__.RAST.CDS.2066 | -
ARGN: Arginase | L-arginine + H2O -> Ornithine + Urea | cytosol | 3.5.3.1 | Brachyspira_aalborgi_PC3997IV__.RAST.CDS.1603 | -
OCBT: ornithine carbamoyltransferase | Carbamoyl phosphate + Ornithine <-> L-citrulline + H+ + phosphate | cytosol | 2.1.3.3 | Brachyspira_aalborgi_PC3997IV__.RAST.CDS.985 | -
G5SADs: L-Glutamate 5-Semialdehyde Dehydratase (Spontaneous) | L-Glutamate 5-semialdehyde -> 1-Pyrroline-5-carboxylate + H2O + H+ | cytosol | - | - | -

Genes: Brachyspira_aalborgi_PC3997IV__.RAST.CDS.521, Brachyspira_aalborgi_PC3997IV__.RAST.CDS.2065, Brachyspira_aalborgi_PC3997IV__.RAST.CDS.2066, Brachyspira_aalborgi_PC3997IV__.RAST.CDS.1603, Brachyspira_aalborgi_PC3997IV__.RAST.CDS.985